Photosynthesis > photophosphorylation > chlororespiration > NADH dehydrogenase-like (NDH) complex > assembly and maintenance > assembly factor (CRR42)
Phyllostachys edulis, MapMan bin assignment (PLAZA 5.0)

Identifier: 1.1.8.1.6.9
Parent bin: Photosynthesis > photophosphorylation > chlororespiration > NADH dehydrogenase-like (NDH) complex > assembly and maintenance

Genes assigned to this bin (1):
- PH02Gene26123
